Glyoxylate and dicarboxylate metabolism in Volvox carteri f. nagariensis
Subsystem of Path2Models BMID000000140930, a genome-scale metabolic model of Volvox carteri f. nagariensis. It holds 21 reactions and 38 genes.
The model assigns no subsystems; reactions are grouped by the KEGG pathway of their KEGG reaction, so a group may be only a fragment of its pathway. Arrows are two-way because the pipeline did not curate directions.

1. isocitrate hydro-lyase (cis-aconitate-forming) (MNXR30609_i), EC 4.2.1.3
   H2O + cis-aconitate(3-) <=> isocitrate(3-)  (intracellular)
   Genes: ach1

2. citrate hydro-lyase (cis-aconitate-forming) (MNXR443_i), EC 4.2.1.3, 4.2.1.4
   H2O + cis-aconitate(3-) <=> citrate  (intracellular)
   Genes: ach1

3. acetyl-CoA:oxaloacetate C-acetyltransferase (thioester-hydrolysing) (MNXR1298_i), EC 2.3.3.1, 2.3.3.3, 4.1.3.7
   H2O + acetyl-CoA(4-) + oxaloacetate <=> H(+) + CoA + citrate  (intracellular)
   Genes: VOLCADRAFT_79933 or VOLCADRAFT_82870 or VOLCADRAFT_79099 or VOLCADRAFT_97107

4. Acetyl-CoA:acetyl-CoA C-acetyltransferase (MNXR341_i), EC 2.3.1.16, 2.3.1.9
   CoA + acetoacetyl-CoA(4-) <=> 2 acetyl-CoA(4-)  (intracellular)
   Genes: VOLCADRAFT_75176 or VOLCADRAFT_84837

5. acetyl-CoA:glyoxylate C-acetyltransferase (thioester-hydrolysing, carboxymethyl-forming) (MNXR3388_i), EC 2.3.3.9, 4.1.3.2
   H2O + acetyl-CoA(4-) + glyoxylate <=> H(+) + CoA + (S)-malate  (intracellular)
   Genes: VOLCADRAFT_109454

6. (S)-malate:NAD+ oxidoreductase (MNXR3464_i), EC 1.1.1.299, 1.1.1.37, 1.1.1.38
   H(+) + NADH(2-) + oxaloacetate <=> NAD(+) + (S)-malate  (intracellular)
   Genes: VOLCADRAFT_109769 or mdh3 or mdh1 or mdh2

7. D-Glycerate:NAD+ 2-oxidoreductase (MNXR2769_i), EC 1.1.1.26, 1.1.1.29, 1.1.1.79, 1.1.1.81
   H(+) + NADH(2-) + 3-hydroxypyruvate <=> D-glycerate + NAD(+)  (intracellular)
   Genes: VOLCADRAFT_89593

8. ATP:(R)-glycerate 3-phosphotransferase (MNXR2756_i), EC 2.7.1.31
   H(+) + 3-phospho-D-glycerate + ADP <=> D-glycerate + ATP  (intracellular)
   Genes: VOLCADRAFT_94435

9. D-Glycerate:NADP+ 2-oxidoreductase (MNXR3016_i), EC 1.1.1.79, 1.1.1.81, 1.1.1.92
   H(+) + 3-hydroxypyruvate + NADPH <=> D-glycerate + NADP(+)  (intracellular)
   Genes: VOLCADRAFT_89593

10. glycolate:NADP+ oxidoreductase (MNXR2760_i), EC 1.1.1.26, 1.1.1.79
   H(+) + NADPH + glyoxylate <=> glycolate + NADP(+)  (intracellular)
   Genes: VOLCADRAFT_56216

11. Glycolate:oxygen 2-oxidoreductase (MNXR2764_i), EC 1.1.3.-, 1.1.3.15
   hydrogen peroxide + glyoxylate <=> glycolate + dioxygen  (intracellular)
   Genes: VOLCADRAFT_56216

12. 2-Phosphoglycolate phosphohydrolase (MNXR4193_i), EC 3.1.3.18
   H2O + 2-phosphonatoglycolate(3-) <=> glycolate + phosphate  (intracellular)
   Genes: VOLCADRAFT_115779 or VOLCADRAFT_72753

13. Glycolate:NAD+ oxidoreductase (MNXR2759_i), EC 1.1.1.26, 1.1.1.29, 1.1.1.79
   H(+) + NADH(2-) + glyoxylate <=> glycolate + NAD(+)  (intracellular)
   Genes: VOLCADRAFT_56216

14. glycine synthase (MNXR2758_i), EC 1.4.4.2, 1.8.1.4, 2.1.2.10
   glycine + (6S)-5,6,7,8-tetrahydrofolate + NAD(+) <=> NADH(2-) + CO(2) + NH4(+) + (6R)-5,10-methylenetetrahydrofolate  (intracellular)
   Genes: VOLCADRAFT_77739 or VOLCADRAFT_107582

15. 5,10-Methylenetetrahydrofolate:glycine hydroxymethyltransferase (MNXR2619_i), EC 2.1.2.1
   (6R)-5,10-methylenetetrahydrofolate + H2O + glycine <=> L-serine + (6S)-5,6,7,8-tetrahydrofolate  (intracellular)
   Genes: shmt2 or shmt3 or shmt1 or VOLCADRAFT_107582

16. L-Serine:glyoxylate aminotransferase (MNXR5465_i), EC 2.6.1.45
   L-serine + glyoxylate <=> glycine + 3-hydroxypyruvate  (intracellular)
   Genes: VOLCADRAFT_74092 or VOLCADRAFT_75980 or shmt2 or shmt3 or shmt1

17. Glycine:2-oxoglutarate aminotransferase (MNXR33777_i), EC 2.6.1.4, 2.6.1.44
   2-oxoglutarate + glycine <=> glyoxylate + L-glutamate  (intracellular)
   Genes: VOLCADRAFT_73258 or VOLCADRAFT_74092 or VOLCADRAFT_75980 or VOLCADRAFT_79310 or VOLCADRAFT_69505

18. L-Glutamate:ammonia ligase (ADP-forming) (MNXR32767_i), EC 6.3.1.2
   H(+) + L-glutamine zwitterion + ADP + phosphate <=> NH4(+) + ATP + L-glutamate  (intracellular)
   Genes: VOLCADRAFT_103492 or VOLCADRAFT_77041

19. L-glutamate:ferredoxin oxidoreductase (transaminating) (MNXR35431_i), EC 1.4.7.1
   2 H(+) + 2 reduced ferredoxin + 2-oxoglutarate + L-glutamine zwitterion <=> 2 oxidized ferredoxin + 2 L-glutamate  (intracellular)
   Genes: glu1

20. D-Ribulose 1,5-bisphosphate oxygenase (MNXR13127_i), EC 4.1.1.-, 4.1.1.39
   2 H(+) + 3-phospho-D-glycerate + 2-phosphonatoglycolate(3-) <=> D-ribulose 1,5-bisphosphate(4-) + dioxygen  (intracellular)
   Genes: VOLCADRAFT_76826 or rbcS or VOLCADRAFT_96572 or VOLCADRAFT_96573 or VOLCADRAFT_103039 or VOLCADRAFT_120568 or VOLCADRAFT_97728

21. hydrogen-peroxide:hydrogen-peroxide oxidoreductase (MNXR1045_i), EC 1.11.1.21, 1.11.1.6
   2 H2O + dioxygen <=> 2 hydrogen peroxide  (intracellular)
   Genes: cat1

Genes: ach1, VOLCADRAFT_79933, VOLCADRAFT_82870, VOLCADRAFT_79099, VOLCADRAFT_97107, VOLCADRAFT_109769, mdh3, mdh1, mdh2, VOLCADRAFT_75176, VOLCADRAFT_84837, VOLCADRAFT_103492, VOLCADRAFT_77041, VOLCADRAFT_94435, VOLCADRAFT_74092, VOLCADRAFT_75980, shmt2, shmt3, shmt1, VOLCADRAFT_89593, VOLCADRAFT_107582, VOLCADRAFT_73258, VOLCADRAFT_79310, VOLCADRAFT_69505, VOLCADRAFT_109454, VOLCADRAFT_56216, VOLCADRAFT_76826, rbcS, VOLCADRAFT_96572, VOLCADRAFT_96573, VOLCADRAFT_103039, VOLCADRAFT_120568, VOLCADRAFT_97728, VOLCADRAFT_115779, VOLCADRAFT_72753, VOLCADRAFT_77739, cat1, glu1